Organism: Melittangium boletus DSM 14713. Proteins placed by automatic annotation (unreviewed entries).

Sub-pathway: malonyl-CoA from acetyl-CoA
Step 1 of 1: biotin carboxylase (EC 6.3.4.14). Genes: MEBOL_001422 (A0A250IA18)
  N(6)-biotinyl-L-lysyl-[protein] + hydrogencarbonate + ATP = N(6)-carboxybiotinyl-L-lysyl-[protein] + ADP + phosphate + H(+) [RHEA:13501]
Step 1 of 1: acetyl-CoA carboxytransferase (EC 2.1.3.15). Genes: accD (MEBOL_000435, A0A250I732), accA (MEBOL_006442, A0A250INX0)
  N(6)-carboxybiotinyl-L-lysyl-[protein] + acetyl-CoA = N(6)-biotinyl-L-lysyl-[protein] + malonyl-CoA [RHEA:54728]

Pathway: malonyl-CoA biosynthesis (lipid metabolism) in Melittangium boletus DSM 14713.
